TRNA-queuosine biosynthesis in Caviibacterium pharyngocola

Class: tRNA modification. Proteins placed by automatic annotation (unreviewed entries).

Member: preQ1 synthase (EC 1.7.1.13). Genes: queF (CVP04_07685, A0A2M8RUW6)
  7-aminomethyl-7-carbaguanine + 2 NADP(+) = 7-cyano-7-carbaguanine + 2 NADPH + 3 H(+) [RHEA:13409]
Member: tRNA-guanosine(34) preQ1 transglycosylase (EC 2.4.2.29). Genes: tgt (CVP04_10615, A0A2M8RTA6)
  7-aminomethyl-7-carbaguanine + guanosine(34) in tRNA = 7-aminomethyl-7-carbaguanosine(34) in tRNA + guanine [RHEA:24104]
Member: S-adenosylmethionine:tRNA ribosyltransferase-isomerase (EC 2.4.99.17). Genes: queA (CVP04_10610, A0A2M8RT79)
  7-aminomethyl-7-carbaguanosine(34) in tRNA + S-adenosyl-L-methionine = epoxyqueuosine(34) in tRNA + adenine + L-methionine + 2 H(+) [RHEA:32155]
Member: epoxyqueuosine reductase (EC 1.17.99.6). Genes: queH (CVP04_06290, A0A2M8RVQ1)
  epoxyqueuosine(34) in tRNA + AH2 = queuosine(34) in tRNA + A + H2O [RHEA:32159]
